Protoporphyrin-IX biosynthesis in Leptospira ellinghausenii

Class: Porphyrin-containing compound metabolism. Proteins placed by automatic annotation (unreviewed entries).

Sub-pathway: 5-aminolevulinate from L-glutamyl-tRNA(Glu)
Step 2 of 2: glutamate-1-semialdehyde 2,1-aminomutase (EC 5.4.3.8). Genes: hemL (LPTSP2_00910, A0A2P2D865)
  (S)-4-amino-5-oxopentanoate = 5-aminolevulinate [RHEA:14265]

Sub-pathway: coproporphyrinogen-III from 5-aminolevulinate
Step 1 of 4: porphobilinogen synthase (EC 4.2.1.24). Genes: hemB (LPTSP2_00920, A0A2P2D863)
  2 5-aminolevulinate = porphobilinogen + 2 H2O + H(+) [RHEA:24064]

Sub-pathway: protoporphyrinogen-IX from coproporphyrinogen-III (AdoMet route)
Step 1 of 1: coproporphyrinogen dehydrogenase (EC 1.3.98.3). Genes: hemN (LPTSP2_00890, A0A2P2D881)
  coproporphyrinogen III + 2 S-adenosyl-L-methionine = protoporphyrinogen IX + 2 5'-deoxyadenosine + 2 L-methionine + 2 CO2 [RHEA:15425]
